Pathway: Protein export - Nocardia yamanashiensis
KEGG pathway nya03060
Organism: Nocardia yamanashiensis (Prokaryotes > Bacteria > Actinomycetota > Nocardia)
Projected from a reference pathway through KEGG orthologs, so not all of it need apply to this organism.
Class: Genetic Information Processing > Folding, sorting and degradation

Genes
  secY (LTV02_23010): preprotein translocase subunit SecY [K03076]
  secY (LTV02_27100): preprotein translocase subunit SecY [K03076]
  secE (LTV02_24300): preprotein translocase subunit SecE [K03073]
  secG (LTV02_07405): preprotein translocase subunit SecG [K03075]
  secD (LTV02_06040): protein translocase subunit SecD [K03072]
  secF (LTV02_06045): protein translocase subunit SecF [K03074]
  yajC (LTV02_06035): preprotein translocase subunit YajC [K03210]
  yidC (LTV02_35030): membrane protein insertase YidC [K03217]
  yidC (LTV02_31535): membrane protein insertase YidC [K03217]
  secA (LTV02_20530): preprotein translocase subunit SecA [K03070; EC 7.4.2.8]
  ffh (LTV02_01400): signal recognition particle protein [K03106; EC 3.6.5.4]
  ffs (LTV02_30345): signal recognition particle sRNA small type [K01983]
  ftsY (LTV02_01375): signal recognition particle-docking protein FtsY [K03110]
  LTV02_34365: ArsA family ATPase [K01551; EC 7.3.2.7, 7.3.-.-]
  tatA (LTV02_13430): Sec-independent protein translocase subunit TatA [K03116]
  tatB (LTV02_21245): Sec-independent protein translocase protein TatB [K03117]
  tatC (LTV02_13425): twin-arginine translocase subunit TatC [K03118]
  lepB (LTV02_01515): signal peptidase I [K03100; EC 3.4.21.89]
  lspA (LTV02_34655): signal peptidase II [K03101; EC 3.4.23.36]
